Organism: Paraburkholderia caffeinitolerans. Proteins placed by automatic annotation (unreviewed entries).

Sub-pathway: 3,4-dihydroxybenzoate from 3-dehydroquinate
Step 2 of 2: 3-dehydroshikimate dehydratase (EC 4.2.1.118). Genes: LMG28688_05563 (A0A6J5GRN8)
  3-dehydroshikimate = 3,4-dihydroxybenzoate + H2O [RHEA:24848]

Pathway: 3,4-dihydroxybenzoate biosynthesis (aromatic compound metabolism) in Paraburkholderia caffeinitolerans.
